A KEGG organism pathway
Organism: Rickettsiales bacterium Ac37b (Prokaryotes > Bacteria > Alphaproteobacteria > unclassified Rickettsiales)
Genes are placed on KEGG's reference pathway by orthology. The organism may not use every step.

[Reactions]
* L-Selenomethionine => Selenomethionyl-tRNA(Met). ATP + L-Selenomethionine + tRNA(Met) <=> AMP + Diphosphate + Selenomethionyl-tRNA(Met) (R04773, EC 6.1.1.10). Catalysed by methionyl-tRNA synthetase: metG (NOVO_06425).
* Selenite => Hydrogen selenide. Hydrogen selenide + 3 NADP+ + 3 H2O <=> Selenite + 3 NADPH + 5 H+ (R03596, EC 1.8.1.9). Catalysed by thioredoxin reductase (NADPH): trxB (NOVO_00275), NOVO_01650.
* Methylselenic acid => Methaneselenol. 2 NADPH + 2 H+ + Methylselenic acid <=> 2 NADP+ + 2 H2O + Methaneselenol (R09372, EC 1.8.1.9). Catalysed by thioredoxin reductase (NADPH): trxB, NOVO_01650.

The pathway described above: Selenocompound metabolism - Rickettsiales bacterium Ac37b
KEGG pathway rbt00450
Class: Metabolism > Metabolism of other amino acids
